A KEGG organism pathway
Organism: Chiloscyllium plagiosum (whitespotted bambooshark) (Eukaryotes > Animals > other Vertebrates > Cartilaginous fishes)
Derived from the reference map by orthology, which does not show that the pathway is active here.

Reactions
- cis-4-Hydroxy-D-proline => 1-Pyrroline-4-hydroxy-2-carboxylate. cis-4-Hydroxy-D-proline + Oxygen <=> 1-Pyrroline-4-hydroxy-2-carboxylate + Hydrogen peroxide (R04221, EC 1.4.3.3). Catalysed by D-amino-acid oxidase: dao.2 (122562572).
- D-Ornithine => 5-Amino-2-oxopentanoic acid. D-Ornithine + H2O + Oxygen <=> 5-Amino-2-oxopentanoic acid + Ammonia + Hydrogen peroxide (R02457, EC 1.4.3.3). Catalysed by D-amino-acid oxidase: dao.2.
- D-Arginine => 5-Guanidino-2-oxopentanoate. D-Arginine + H2O + Oxygen <=> 5-Guanidino-2-oxopentanoate + Ammonia + Hydrogen peroxide (R02923, EC 1.4.3.3). Catalysed by D-amino-acid oxidase: dao.2.
- D-Aspartate => Oxaloacetate. D-Aspartate + H2O + Oxygen <=> Oxaloacetate + Ammonia + Hydrogen peroxide (R00359, EC 1.4.3.1). Catalysed by D-aspartate oxidase: ddo (122548446), 122540029.
- D-Glutamine => D-Glutamate. D-Glutamine + H2O <=> D-Glutamate + Ammonia (R01579, EC 3.5.1.2). Catalysed by glutaminase: glsa (122551255), 122543211.
- D-Glutamate => 5-Oxo-D-proline. D-Glutamate <=> 5-Oxo-D-proline + H2O (R01583, EC 4.2.1.48). Catalysed by D-glutamate cyclase: dglucy (122553350).
- L-Serine <=> D-Serine (R00589, EC 5.1.1.18). Catalysed by serine racemase: 122543841.
- D-Serine <=> Pyruvate. D-Serine <=> Pyruvate + Ammonia (R00221, EC 4.3.1.18). Catalysed by D-serine ammonia-lyase: zgc:162816 (122548958).
- D-Proline => 1-Pyrroline-2-carboxylate. D-Proline + Oxygen <=> 1-Pyrroline-2-carboxylate + Hydrogen peroxide (R02894, EC 1.4.3.3). Catalysed by D-amino-acid oxidase: dao.2.

Compounds on the reference map, across all species
Pyruvate; L-Glutamate; 2-Oxoglutarate; Oxaloacetate; Glycine; L-Alanine; L-Lysine; L-Aspartate; L-Arginine; L-Glutamine; L-Serine; L-Methionine; L-Ornithine; L-Phenylalanine; Acetaldehyde; L-Cysteine; D-Alanine; Putrescine; L-Histidine; L-Proline; Phenylpyruvate; L-Threonine; D-Glutamate; D-Aspartate; 5-Aminopentanoate; 2,5-Dioxopentanoate; D-Ornithine; N-Acetyl-L-glutamate; LL-2,6-Diaminoheptanedioate; meso-2,6-Diaminoheptanedioate; UDP-N-acetylmuramoyl-L-alanyl-D-glutamate; D-Lysine; D-Serine; D-Proline; D-Arginine; D-Cysteine; D-Glutamine; D-Threonine; D-Methionine; D-Alanyl-D-alanine; 5-Amino-2-oxopentanoic acid; Hydroxyproline; 4-Methylthio-2-oxobutanoic acid; Bacitracin; Cadaverine; D-Lombricine; 5-Oxo-D-proline; D-Phenylalanine; N-Phospho-D-lombricine; 6-Amino-2-oxohexanoate; 2-Amino-4-oxopentanoic acid; cis-4-Hydroxy-D-proline; 1-Pyrroline-2-carboxylate; 5-Guanidino-2-oxopentanoate; 5-D-Glutamyl-D-glutamyl-peptide; (2R,4S)-2,4-Diaminopentanoate; O-D-Alanyl-poly(ribitol phosphate); 1-Pyrroline-4-hydroxy-2-carboxylate; D-Alanyl-alanyl-poly(glycerolphosphate); (2R,5S)-2,5-Diaminohexanoate; N-Acetyl-D-phenylalanine; 2-Amino-5-oxohexanoate; Linatine; 2-Oxo-4-hydroxy-5-aminovalerate; Pyrrole-2-carboxylate; D-Histidine; Staphylopine; (2S)-2-Amino-4-{[(1R)-1-carboxy-2-(1H-imidazol-4-yl)ethyl]amino}butanoate; N-Acetyl-D-glutamate

The pathway described above: D-Amino acid metabolism - Chiloscyllium plagiosum (whitespotted bambooshark)
KEGG pathway cpla00470
Class: Metabolism > Metabolism of other amino acids

Related pathways
- Glycolysis / Gluconeogenesis; Citrate cycle (TCA cycle); Alanine, aspartate and glutamate metabolism; Glycine, serine and threonine metabolism; Cysteine and methionine metabolism; Lysine degradation; Arginine and proline metabolism; Histidine metabolism; Phenylalanine metabolism; Pyruvate metabolism
